Clusters of the STRING functional association network
Organism: Felis catus

Linker histone H1/H5, domain H15: H1-6, H1-0, H1-10, H1-8, H1-4
Mixed, incl. Pleckstrin, and Lysine biosynthetic process: DMAC2, ICAM5, OSBP, ACBD3, AASS, SLC25A12, PLEK2
In StAR and phosphatidylcholine transfer protein, and Pyroglutamyl peptidase: STARD7, PIRT, STARD4, ANO10, ENSFCAP00000040993, STARD6, PCTP, HLF, STARD5, STARD10, STARD9, STARD8
In StAR and phosphatidylcholine transfer protein, and Behavioral response to pain: STARD7, PIRT, STARD4, STARD10, STARD9, STARD8
Mixed, incl. Protein FAM228, and pKID domain: TTC22, MOSPD1, MINDY4, CIDEB, FAM228B, ENSFCAP00000026523, LOC109498222, SPTY2D1, EBPL, NKX3-2, SPATS2L, ADGRL4, CREM
Mixed, incl. Emopamil-binding protein, and Motile sperm domain-containing protein 1/3: MOSPD1, CIDEB, LOC109498222, SPTY2D1, EBPL, NKX3-2, ADGRL4
Mixed, incl. Protein FAM228, and pKID domain: TTC22, MINDY4, FAM228B, ENSFCAP00000026523, SPATS2L, CREM
Mixed, incl. Sterol transporter activity, and N-acetylgalactosaminyltransferase: IREB2, NXPE3, GRAMD1B, GALNT6, DHRS1, SNX14, GALNTL6, FBXL8, OSBPL9, KCNB2, ZNF750, ARFGEF1, CSKMT, TMEM208, USP26, SH3RF1, FBXL5, PLEKHA2, PLEKHB2, RNLS, ENSFCAP00000028028, PLEKHA1, ENSFCAP00000031089, SWI5, ZNF146, NXPH2, SBNO1, PTPN13, TOE1, KRBA2, OSBPL8, HMX3, HMX2, GALNT10, KHDRBS2, PTPN18, ENSFCAP00000046660, AMER3, ENSFCAP00000053014, THSD7B, IFRD2, IGFBPL1, ZNF260, MAP3K19, ARHGEF4, OSBPL10
Mixed, incl. Sterol transporter activity, and N-acetylgalactosaminyltransferase: IREB2, GALNT6, DHRS1, SNX14, GALNTL6, FBXL8, OSBPL9, KCNB2, ZNF750, ARFGEF1, CSKMT, TMEM208, USP26, SH3RF1, FBXL5, PLEKHA2, PLEKHB2, RNLS, PLEKHA1, ENSFCAP00000031089, SWI5, ZNF146, SBNO1, PTPN13, TOE1, KRBA2, OSBPL8, GALNT10, KHDRBS2, PTPN18, ENSFCAP00000046660, AMER3, ENSFCAP00000053014, THSD7B, IFRD2, IGFBPL1, ZNF260, MAP3K19, ARHGEF4, OSBPL10
Mixed, incl. Oxysterol-binding protein, and N-acetylgalactosaminyltransferase: IREB2, DHRS1, SNX14, GALNTL6, FBXL8, OSBPL9, KCNB2, ARFGEF1, CSKMT, TMEM208, USP26, SH3RF1, FBXL5, RNLS, ENSFCAP00000031089, SWI5, ZNF146, SBNO1, TOE1, OSBPL8, GALNT10, ENSFCAP00000046660, ENSFCAP00000053014, IFRD2, IGFBPL1, ZNF260, OSBPL10
Mixed, incl. Oxysterol-binding protein, and Swi5-Sfr1 complex: DHRS1, GALNTL6, FBXL8, OSBPL9, ARFGEF1, TMEM208, RNLS, SWI5, OSBPL8, GALNT10, ENSFCAP00000046660, IFRD2
Mixed, incl. Protein localization to nuclear pore, and Interferon-related developmental regulator: RNLS, OSBPL8, GALNT10, ENSFCAP00000046660, IFRD2
Mixed, incl. Swi5-Sfr1 complex, and Vacuolar protein processing: DHRS1, FBXL8, ARFGEF1, TMEM208, SWI5
Non-sequence-specific DNA binding, bending, and B cell lineage commitment: HMGB2, TMEM232, M3X2M0_FELCA, RAG2, HMGB1
Mixed, incl. Protein strawberry notch, and Aconitase A, swivel domain: IREB2, KCNB2, CSKMT, USP26, SH3RF1, FBXL5, SBNO1, IGFBPL1
Mostly uncharacterized, incl. Zinc finger protein 750, and Tyrosine-rich domain of Sam68: GALNT6, ZNF750, PLEKHA2, PLEKHB2, PLEKHA1, PTPN13, KRBA2, KHDRBS2, PTPN18, AMER3, THSD7B, MAP3K19, ARHGEF4
Mixed, incl. Tyrosine-rich domain of Sam68, and Pleckstrin homology domain-containing family B member 1/2: PLEKHB2, KHDRBS2, PTPN18, AMER3, ARHGEF4
Mixed, incl. Zinc finger protein 750, and Spondin-like TSP1 domain: GALNT6, ZNF750, KRBA2, THSD7B, MAP3K19
Mixed, incl. Neurexophilin/NXPE, and VASt domain: NXPE3, GRAMD1B, ENSFCAP00000028028, NXPH2, HMX3, HMX2
Mostly uncharacterized, incl. D-aminoacyl-tRNA deacylase DTD, and Nuclear body protein Sp110/Sp140/Sp140L-like: PANX3, ACP7, CTXN3, CILK1, DTD1, CBY1, CREG1, PI16, FAM92A, DTD2, C1QTNF3, CTNNAL1, ERP29, ARGLU1, TMEM9, KBTBD3, EGFL7, FAM169A, MFSD4A, NDUFAF8, TSPAN11, TTC23, DZIP1, ADTRP, ENSFCAP00000057688, ENSFCAP00000059334, ZNF692, TMEM229B, ZBTB8B, MEGF6
Mixed, incl. D-aminoacyl-tRNA deacylase DTD, and Nuclear body protein Sp110/Sp140/Sp140L-like: PANX3, CTXN3, CILK1, DTD1, CREG1, DTD2, C1QTNF3, CTNNAL1, ERP29, ARGLU1, TMEM9, KBTBD3, EGFL7, NDUFAF8, ENSFCAP00000057688, ENSFCAP00000059334, MEGF6
Mixed, incl. Pyridoxamine 5-phosphate oxidase, and Innexin: PANX3, CTXN3, CREG1, C1QTNF3, CTNNAL1, MEGF6
Nuclear body protein Sp110/Sp140/Sp140L-like, and Intraciliary anterograde transport: CILK1, KBTBD3, EGFL7, ENSFCAP00000057688, ENSFCAP00000059334
SWI/SNF complex, and DPF1-3, N-terminal domain: SMARCA2, SS18L2, SMARCB1, ACTL6B, BRD7, SMARCE1, ACTL6A, PHF10, SMARCC2, SMARCC1, SS18L1, DPF2, BCL7B, BICRAL, BCL7C, DPF3, PBRM1, SMARCA4, SCRN1, SMARCD1, SS18, ARID1B, BCL7A, DPF1, MARK1, BCL11B, ARID2, RIOX1, SMARCD2, ARID1A, SKIDA1, BCL11A, SMARCD3, BICRA, ENSFCAP00000053614, FSD1, BRD9, ENSFCAP00000054731, SMARCE1-2, ENSFCAP00000061608
Mostly uncharacterized, incl. Protein FAM169, and FAR-17a/AIG1-like protein: ACP7, CBY1, PI16, FAM92A, FAM169A, MFSD4A, TSPAN11, TTC23, DZIP1, ADTRP, ZNF692, TMEM229B, ZBTB8B
Mixed, incl. Protein FAM169, and Tetratricopeptide repeat protein TTC23/TTC23L: ACP7, PI16, FAM169A, TTC23, ZNF692
SWI/SNF complex, and DPF1-3, N-terminal domain: SMARCA2, SS18L2, SMARCB1, ACTL6B, BRD7, SMARCE1, ACTL6A, PHF10, SMARCC2, SMARCC1, SS18L1, DPF2, BCL7B, BICRAL, BCL7C, DPF3, PBRM1, SMARCA4, SMARCD1, SS18, ARID1B, DPF1, BCL11B, ARID2, SMARCD2, ARID1A, BCL11A, SMARCD3, BICRA, ENSFCAP00000053614, BRD9, ENSFCAP00000054731, SMARCE1-2, ENSFCAP00000061608
Mixed, incl. Oligosaccharyltransferase complex, and EMC complex: EMC10, RNASEH2A, DNAJB12, DDOST, UGGT1, EMC4, KLHL30, UGGT2, CAGE1, GDPGP1, OXA1L, EMC6, RPN1, C1orf50, TMEM258, RNASEH2B, TREX2, SPCS2, SPCS1, EMC3, MAGT1, TREX1, SSR3, SEC11A, STT3B, DAD1, TRIM46, MMGT1, ENSFCAP00000031324, EMC9, ENSFCAP00000037654, EMC1, LOC105261146, GML, C16orf74, ENSFCAP00000042998, SPCS3, OST4, NIF3L1, SSR2, TUSC3, KRTCAP2, IMMP2L, RPN2, OSTC, EMC8, EMC7, C16orf72, STT3A, MLEC, RNASEH2C, SSR4, LOC105260236, AHCYL2, SSR1, IMMP1L, EMC2, RFFL
Mixed, incl. Oligosaccharyltransferase complex, and EMC complex: EMC10, DNAJB12, DDOST, UGGT1, EMC4, KLHL30, UGGT2, CAGE1, GDPGP1, OXA1L, EMC6, RPN1, TMEM258, SPCS2, SPCS1, EMC3, MAGT1, SSR3, SEC11A, STT3B, DAD1, TRIM46, MMGT1, ENSFCAP00000031324, EMC9, ENSFCAP00000037654, EMC1, LOC105261146, C16orf74, ENSFCAP00000042998, SPCS3, OST4, NIF3L1, SSR2, TUSC3, KRTCAP2, IMMP2L, RPN2, OSTC, EMC8, EMC7, STT3A, MLEC, SSR4, SSR1, IMMP1L, EMC2, RFFL
Oligosaccharyltransferase complex, and EMC complex: EMC10, DDOST, EMC4, CAGE1, OXA1L, EMC6, RPN1, TMEM258, SPCS2, SPCS1, EMC3, MAGT1, SSR3, SEC11A, STT3B, DAD1, TRIM46, MMGT1, ENSFCAP00000031324, EMC9, ENSFCAP00000037654, EMC1, C16orf74, ENSFCAP00000042998, SPCS3, OST4, SSR2, TUSC3, KRTCAP2, IMMP2L, RPN2, OSTC, EMC8, EMC7, STT3A, MLEC, SSR4, SSR1, IMMP1L, EMC2
Oligosaccharyltransferase complex, and Signal peptide processing: DDOST, CAGE1, OXA1L, RPN1, TMEM258, SPCS2, SPCS1, MAGT1, SSR3, SEC11A, STT3B, DAD1, TRIM46, ENSFCAP00000031324, ENSFCAP00000042998, SPCS3, OST4, SSR2, TUSC3, KRTCAP2, IMMP2L, RPN2, OSTC, STT3A, MLEC, SSR4, SSR1, IMMP1L
Oligosaccharyltransferase complex, and Cotranslational protein targeting to membrane: DDOST, CAGE1, RPN1, TMEM258, MAGT1, SSR3, STT3B, DAD1, ENSFCAP00000042998, OST4, SSR2, TUSC3, RPN2, OSTC, STT3A, MLEC, SSR4, SSR1
Oligosaccharyltransferase complex: DDOST, RPN1, MAGT1, STT3B, DAD1, OST4, TUSC3, RPN2, OSTC, STT3A
Oligosaccharyltransferase complex: DDOST, RPN1, DAD1, RPN2, STT3A
SWI/SNF complex, and DPF1-3, N-terminal domain: SMARCA2, SMARCB1, ACTL6B, BRD7, SMARCE1, ACTL6A, PHF10, SMARCC2, SMARCC1, SS18L1, DPF2, BCL7B, BCL7C, DPF3, PBRM1, SMARCA4, SMARCD1, SS18, ARID1B, DPF1, ARID2, SMARCD2, ARID1A, SMARCD3, BICRA, ENSFCAP00000053614, BRD9, SMARCE1-2
Cotranslational protein targeting to membrane, and Endoplasmic reticulum: CAGE1, SSR3, SSR2, SSR4, SSR1
Signal peptidase complex: SPCS2, SPCS1, SEC11A, ENSFCAP00000031324, SPCS3
EMC complex: EMC10, EMC4, EMC6, EMC3, MMGT1, EMC9, EMC1, EMC8, EMC7, EMC2
nBAF complex, and Snf2, ATP coupling domain: SMARCA2, SMARCB1, ACTL6B, BRD7, SMARCE1, ACTL6A, PHF10, SMARCC2, SMARCC1, DPF3, PBRM1, SMARCA4, SMARCD1, ARID1B, DPF1, ARID2, SMARCD2, ARID1A, SMARCD3, SMARCE1-2
Protein insertion into ER membrane by stop-transfer membrane-anchor sequence: EMC6, EMC3, EMC1, EMC8, EMC2
